Organism: Caballeronia terrestris. Proteins placed by automatic annotation (unreviewed entries).

Sub-pathway: glutaryl-CoA from L-lysine
Step 6 of 6: dihydrolipoyllysine-residue succinyltransferase (EC 2.3.1.61). Genes: AWB67_02364 (A0A158I723)
  N(6)-[(R)-dihydrolipoyl]-L-lysyl-[protein] + succinyl-CoA = N(6)-[(R)-S(8)-succinyldihydrolipoyl]-L-lysyl-[protein] + CoA [RHEA:15213]

Pathway: L-lysine degradation via saccharopine pathway (amino-acid degradation) in Caballeronia terrestris.
